Organism: Helianthus annuus
Source: MapMan bin assignment (PLAZA 5.0)

Regulatory protein (3):
HanXRQChr04g0125201, HanXRQChr05g0161081, HanXRQChr08g0232541

MapMan bin: Cell wall organisation > cellulose > cellulose synthase complex (CSC) > secondary cell wall CSC
Identifier: 21.1.1.5
Parent bin: Cell wall organisation > cellulose > cellulose synthase complex (CSC)
Child terms with annotated genes: Cell wall organisation > cellulose > cellulose synthase complex (CSC) > secondary cell wall CSC > regulatory protein (TED) (3)
